Organism: Paludibacter jiangxiensis. Proteins placed by automatic annotation (unreviewed entries).

Sub-pathway: pyridoxine 5'-phosphate from D-erythrose 4-phosphate
Step 2 of 5: 4-phosphoerythronate dehydrogenase (EC 1.1.1.290). Genes: pdxB (PJIAN_2141, A0A170ZE82)
  4-phospho-D-erythronate + NAD(+) = (R)-3-hydroxy-2-oxo-4-phosphooxybutanoate + NADH + H(+) [RHEA:18829]
Step 3 of 5: phosphoserine transaminase (EC 2.6.1.52). Genes: serC (PJIAN_4658, A0A161LT68)
  4-(phosphooxy)-L-threonine + 2-oxoglutarate = (R)-3-hydroxy-2-oxo-4-phosphooxybutanoate + L-glutamate [RHEA:16573]
  O-phospho-L-serine + 2-oxoglutarate = 3-phosphooxypyruvate + L-glutamate [RHEA:14329]
Step 5 of 5: pyridoxine 5'-phosphate synthase (EC 2.6.99.2). Genes: pdxJ (PJIAN_4326, A0A161LFF3)
  3-amino-2-oxopropyl phosphate + 1-deoxy-D-xylulose 5-phosphate = pyridoxine 5'-phosphate + phosphate + 2 H2O + H(+) [RHEA:15265]

Pathway: pyridoxine 5'-phosphate biosynthesis (cofactor biosynthesis) in Paludibacter jiangxiensis.
